A KEGG organism pathway
Organism: Carex rostrata (bottle sedge) (Eukaryotes > Plants > Monocots > Sedge family)
Genes are placed on KEGG's reference pathway by orthology. The organism may not use every step.
Only part of this genome's gene assignments is listed here.

Genes
- 144552586: translation initiation factor 2 subunit 1 [K03237]
- HSP60 (144567342): chaperonin GroEL [K04077; EC 5.6.1.7]
- 144567457: chaperonin GroEL [K04077; EC 5.6.1.7]
- CPN60A (144568483): chaperonin GroEL [K04077; EC 5.6.1.7]
- TOR (144568531): serine/threonine-protein kinase mTOR [K07203; EC 2.7.11.1]
- 144549218: target of rapamycin complex subunit LST8 [K08266]
- 144569512: autophagy-related protein 8C-like [K08341]
- 144569710: endoplasmic reticulum chaperone BiP [K09490; EC 5.6.1.10]

The pathway described above: Integrated stress response (ISR) signaling pathway - Carex rostrata (bottle sedge)
KEGG pathway crot04156
Class: Cellular Processes > Cell growth and death
